Insect hormone biosynthesis - Pangasianodon hypophthalmus (striped catfish)
KEGG pathway phyp00981
Organism: Pangasianodon hypophthalmus (striped catfish) (Eukaryotes > Animals > Fishes > Siluriformes)
Genes are placed on KEGG's reference pathway by orthology. The organism may not use every step.
Class: Metabolism > Metabolism of terpenoids and polyketides

Reactions
- 2-trans,6-trans-Farnesal => Farnesoic acid. 2-trans,6-trans-Farnesal + NAD+ + H2O <=> Farnesoic acid + NADH + H+ (R08146, EC 1.2.1.3). Catalysed by aldehyde dehydrogenase (NAD+): aldh16a1 (113525299), 113532712, 113532713, aldh3a2b (113541532), aldh2 (113542536).
- Cholesterol => 7-Dehydrocholesterol. Cholesterol + Oxygen + NADH + H+ <=> 7-Dehydrocholesterol + NAD+ + 2 H2O (R11007, EC 1.14.19.21). Catalysed by cholesterol 7-desaturase: zgc:92275 (113535713).
- Cholesterol => 7-Dehydrocholesterol. Cholesterol + Oxygen + NADPH + H+ <=> 7-Dehydrocholesterol + NADP+ + 2 H2O (R11008, EC 1.14.19.21). Catalysed by cholesterol 7-desaturase: zgc:92275.
